Pathway: Arginine biosynthesis - Marivirga salinarum
KEGG pathway msaa00220
Organism: Marivirga salinarum (Prokaryotes > Bacteria > Bacteroidota > Marivirga)
Projected from a reference pathway through KEGG orthologs, so not all of it need apply to this organism.
Only part of this genome's gene assignments is listed here.
Class: Metabolism > Amino acid metabolism

## Ornithine-ammonia cycle (module M00978, partly present)
1) Ammonia => L-Glutamine. Reaction R00253.
2) L-Glutamine => Carbamoyl phosphate. 2 ATP + L-Glutamine + HCO3- + H2O <=> 2 ADP + Orthophosphate + L-Glutamate + Carbamoyl phosphate (R00575, EC 6.3.5.5). Catalysed by carbamoyl-phosphate synthase large subunit: carB (QYS49_34280); carbamoyl-phosphate synthase small subunit: carA (QYS49_39610).
3) Carbamoyl phosphate => L-Citrulline. Reaction R01398.
4) L-Citrulline => N-(L-Arginino)succinate. ATP + L-Citrulline + L-Aspartate <=> AMP + Diphosphate + N-(L-Arginino)succinate (R01954, EC 6.3.4.5). Catalysed by argininosuccinate synthase: argG (QYS49_30390).
5) N-(L-Arginino)succinate => L-Arginine. N-(L-Arginino)succinate <=> Fumarate + L-Arginine (R01086, EC 4.3.2.1). Catalysed by argininosuccinate lyase: argH (QYS49_30420).
6) L-Arginine => CO2 + Ammonia. Reaction R13308.

## Further reactions
  N-Acetyl-L-glutamate => N-Acetyl-L-glutamate 5-phosphate. ATP + N-Acetyl-L-glutamate <=> ADP + N-Acetyl-L-glutamate 5-phosphate (R02649, EC 2.7.2.8). Catalysed by acetylglutamate kinase: argB (QYS49_30410).
  N-Acetyl-L-glutamate 5-phosphate => N-Acetyl-L-glutamate 5-semialdehyde. N-Acetyl-L-glutamate 5-semialdehyde + Orthophosphate + NADP+ <=> N-Acetyl-L-glutamate 5-phosphate + NADPH + H+ (R03443, EC 1.2.1.38). Catalysed by N-acetyl-gamma-glutamyl-phosphate reductase: argC (QYS49_30400).
  L-Glutamate <=> Ammonia. L-Glutamate + NADP+ + H2O <=> 2-Oxoglutarate + Ammonia + NADPH + H+ (R00248, EC 1.4.1.4). Catalysed by glutamate dehydrogenase (NADP+): gdhA (QYS49_09095).
  L-Glutamine => Ammonia. L-Glutamine + H2O <=> L-Glutamate + Ammonia (R00256, EC 6.3.5.5). Catalysed by carbamoyl-phosphate synthase large subunit: carB; carbamoyl-phosphate synthase small subunit: carA.
  2-Oxoglutarate => L-Glutamate. L-Aspartate + 2-Oxoglutarate <=> Oxaloacetate + L-Glutamate (R00355, EC 2.6.1.1). Catalysed by aspartate aminotransferase: QYS49_00390.
